# Protein biosynthesis > translation initiation > Pre-Initiation Complex (PIC) module > eIF3 mRNA-to-PIC binding complex > component eIF3f

Organism: Glycine max
Source: MapMan bin assignment (MapMan store resource 533)

Genes assigned to this bin (4):
LOC100775223, LOC100786716, LOC100790913, LOC100811797

Identifier: 17.3.1.3.6
Parent bin: Protein biosynthesis > translation initiation > Pre-Initiation Complex (PIC) module > eIF3 mRNA-to-PIC binding complex
